Aeromonas_bestiarum_S6_bc6__testmultiplegenomes_RAST_fbamodel_SEED_model (TheMEMOLab/SalmonMicrobialGenomeAtlas_SMGA), a genome-scale metabolic model of Aeromonas bestiarum: subsystems with one or two reactions
The model file names no subsystems; reactions are grouped by the subsystem or pathway that their identifiers have in BiGG, VMH, KEGG or MetaCyc, so a group may be only a fragment of its pathway.

glycerol-3-phosphate to cytochrome bo oxidase electron transfer
- Glycerol-3-phosphate + Ubiquinone-8 -> Glycerone-phosphate + Ubiquinol-8 in the cytosol_0. sn glycerol 3 phosphate ubiquinone 8 oxidoreductase (EC 1.1.5.3, 1.1.99.5), encoded by Aeromonas_bestiarum_S6_bc6__testmultiplegenomes.RAST.CDS.1986 or Aeromonas_bestiarum_S6_bc6__testmultiplegenomes.RAST.CDS.1544 or (Aeromonas_bestiarum_S6_bc6__testmultiplegenomes.RAST.CDS.1543 and Aeromonas_bestiarum_S6_bc6__testmultiplegenomes.RAST.CDS.1542).
- Glycerol-3-phosphate + 2-Demethylmenaquinone 8 -> Glycerone-phosphate + 2-Demethylmenaquinol 8 in the cytosol_0. anaerobic glycerol 3 phosphate dehydrogenase (EC 1.1.5.3, 1.1.99.5), encoded by Aeromonas_bestiarum_S6_bc6__testmultiplegenomes.RAST.CDS.1986 or (Aeromonas_bestiarum_S6_bc6__testmultiplegenomes.RAST.CDS.1542 and Aeromonas_bestiarum_S6_bc6__testmultiplegenomes.RAST.CDS.1543).

(aminomethyl)phosphonate degradation
- H2O + PPi -> 2 Phosphate + H+ in the cytosol_0. diphosphate phosphohydrolase (EC 3.6.1.1), encoded by Aeromonas_bestiarum_S6_bc6__testmultiplegenomes.RAST.CDS.4429 or Aeromonas_bestiarum_S6_bc6__testmultiplegenomes.RAST.CDS.2229.

Taurine and hypotaurine metabolism
- ATP + Acetate <-> ADP + Acetylphosphate in the cytosol_0. ATP:acetate phosphotransferase (EC 2.7.2.1, 2.7.2.15), encoded by Aeromonas_bestiarum_S6_bc6__testmultiplegenomes.RAST.CDS.4389 or Aeromonas_bestiarum_S6_bc6__testmultiplegenomes.RAST.CDS.2733.
- Phosphate + Acetyl-CoA <-> CoA + Acetylphosphate in the cytosol_0. acetyl CoA phosphate acetyltransferase (EC 2.3.1.8), encoded by Aeromonas_bestiarum_S6_bc6__testmultiplegenomes.RAST.CDS.2734.

mixed acid fermentation
- Formate + H+ -> CO2 + H2 in the cytosol_0. Formate-hydrogen lyase, encoded by Aeromonas_bestiarum_S6_bc6__testmultiplegenomes.RAST.CDS.1094 or Aeromonas_bestiarum_S6_bc6__testmultiplegenomes.RAST.CDS.1092 or Aeromonas_bestiarum_S6_bc6__testmultiplegenomes.RAST.CDS.1093 or Aeromonas_bestiarum_S6_bc6__testmultiplegenomes.RAST.CDS.1091.

glycerol degradation I
- Glycerol [cytosol_0] <-> Glycerol [extracellular_0]. glycerol transport in/out via diffusion reversible, encoded by Aeromonas_bestiarum_S6_bc6__testmultiplegenomes.RAST.CDS.1989.

Carbon fixation pathways in prokaryotes
- NADPH + Acrylyl-CoA <-> NADP + Propionyl-CoA in the cytosol_0. propanoyl CoA NADP plus 2 oxidoreductase (EC 1.3.1.-, 1.3.1.84), encoded by Aeromonas_bestiarum_S6_bc6__testmultiplegenomes.RAST.CDS.3746.
- FAD + Succinate + H+ -> Fumarate + FADH2 in the cytosol_0. Succinate:(acceptor) oxidoreductase (EC 1.3.99.1), encoded by Aeromonas_bestiarum_S6_bc6__testmultiplegenomes.RAST.CDS.1570 or Aeromonas_bestiarum_S6_bc6__testmultiplegenomes.RAST.CDS.1571 or Aeromonas_bestiarum_S6_bc6__testmultiplegenomes.RAST.CDS.2512 or Aeromonas_bestiarum_S6_bc6__testmultiplegenomes.RAST.CDS.2513.

superoxide radicals degradation
- O2 + H2O2 -> 2 H+ + 2 O2- in the cytosol_0. Superoxide:superoxide oxidoreductase (EC 1.15.1.1), encoded by Aeromonas_bestiarum_S6_bc6__testmultiplegenomes.RAST.CDS.4089 or Aeromonas_bestiarum_S6_bc6__testmultiplegenomes.RAST.CDS.359.

ATP biosynthesis
- ADP [cytosol_0] + Phosphate [cytosol_0] + 4 H+ [extracellular_0] <-> H2O [cytosol_0] + ATP [cytosol_0] + 3 H+ [cytosol_0]. F1 ATPase (EC 3.6.3.14, 7.1.2.2), encoded by Aeromonas_bestiarum_S6_bc6__testmultiplegenomes.RAST.CDS.3632 or Aeromonas_bestiarum_S6_bc6__testmultiplegenomes.RAST.CDS.3633 or (Aeromonas_bestiarum_S6_bc6__testmultiplegenomes.RAST.CDS.3631 and Aeromonas_bestiarum_S6_bc6__testmultiplegenomes.RAST.CDS.3628 and Aeromonas_bestiarum_S6_bc6__testmultiplegenomes.RAST.CDS.3630 and Aeromonas_bestiarum_S6_bc6__testmultiplegenomes.RAST.CDS.3627 and Aeromonas_bestiarum_S6_bc6__testmultiplegenomes.RAST.CDS.3635 and Aeromonas_bestiarum_S6_bc6__testmultiplegenomes.RAST.CDS.3629) or Aeromonas_bestiarum_S6_bc6__testmultiplegenomes.RAST.CDS.3634.

superpathway of methylglyoxal degradation
- D-Lactate + Ubiquinone-8 -> Pyruvate + Ubiquinol-8 in the cytosol_0. D-lactate dehydrogenase (EC 1.1.-.-, 1.1.2.4, 1.1.5.-), encoded by Aeromonas_bestiarum_S6_bc6__testmultiplegenomes.RAST.CDS.3477.

aerobic respiration I (cytochrome c)
- NADH + H+ + Ubiquinone-8 -> NAD + Ubiquinol-8 in the cytosol_0. dihydronicotinamide adenine dinucleotide coenzyme Q reductase (EC 1.6.5.2, 1.6.5.3, 1.6.5.9), encoded by (Aeromonas_bestiarum_S6_bc6__testmultiplegenomes.RAST.CDS.1619 or Aeromonas_bestiarum_S6_bc6__testmultiplegenomes.RAST.CDS.3394) or Aeromonas_bestiarum_S6_bc6__testmultiplegenomes.RAST.CDS.2915 or Aeromonas_bestiarum_S6_bc6__testmultiplegenomes.RAST.CDS.4361.
- Succinate + Ubiquinone-8 -> Fumarate + Ubiquinol-8 in the cytosol_0. fumarate reductase complex ie FRD involved in anaerobic respiration repressed in aerobic respiration (EC 1.3.5.1, 1.3.99.1), encoded by Aeromonas_bestiarum_S6_bc6__testmultiplegenomes.RAST.CDS.2510 or (Aeromonas_bestiarum_S6_bc6__testmultiplegenomes.RAST.CDS.2512 and Aeromonas_bestiarum_S6_bc6__testmultiplegenomes.RAST.CDS.1570 and Aeromonas_bestiarum_S6_bc6__testmultiplegenomes.RAST.CDS.1571 and Aeromonas_bestiarum_S6_bc6__testmultiplegenomes.RAST.CDS.2513) or Aeromonas_bestiarum_S6_bc6__testmultiplegenomes.RAST.CDS.1568 or Aeromonas_bestiarum_S6_bc6__testmultiplegenomes.RAST.CDS.1569 or Aeromonas_bestiarum_S6_bc6__testmultiplegenomes.RAST.CDS.2511.

sedoheptulose bisphosphate bypass
- ATP + Sedoheptulose7-phosphate -> ADP + H+ + Sedoheptulose 1,7-bisphosphate in the cytosol_0. ATP:Sedoheptulose 7-phosphate 1-phosphotransferase (EC 2.7.1.11), encoded by Aeromonas_bestiarum_S6_bc6__testmultiplegenomes.RAST.CDS.1380.

Butanoate metabolism
- H+ + (2S)-2-hydroxy-2-methyl-3-oxobutanoate -> CO2 + (-)-acetoin in the cytosol_0. S 2 Hydroxy 2 methyl 3 oxobutanoate carboxy lyase (EC 4.1.1.5), encoded by Aeromonas_bestiarum_S6_bc6__testmultiplegenomes.RAST.CDS.70.
- ATP + CoA + Acetoacetate -> PPi + AMP + H+ + Acetoacetyl-CoA in the cytosol_0. Acetoacetate:CoA ligase (AMP-forming) (EC 6.2.1.16), encoded by (Aeromonas_bestiarum_S6_bc6__testmultiplegenomes.RAST.CDS.2909 or Aeromonas_bestiarum_S6_bc6__testmultiplegenomes.RAST.CDS.1487 or Aeromonas_bestiarum_S6_bc6__testmultiplegenomes.RAST.CDS.2518 or Aeromonas_bestiarum_S6_bc6__testmultiplegenomes.RAST.CDS.2687 or Aeromonas_bestiarum_S6_bc6__testmultiplegenomes.RAST.CDS.1397) or Aeromonas_bestiarum_S6_bc6__testmultiplegenomes.RAST.CDS.3545.

methanogenesis from H2 and CO2
- H2O + Formyl-methanofurans + 2 Oxidizedferredoxin <-> CO2 + H+ + Methanofurans + 2 Reducedferredoxin in the cytosol_0. rxn46184_c0 (EC 1.2.7.12), encoded by Aeromonas_bestiarum_S6_bc6__testmultiplegenomes.RAST.CDS.609.

Biosynthesis of siderophore group nonribosomal peptides
- H2O + Isochorismate -> Pyruvate + 2,3-Dihydroxy-2,3-dihydrobenzoate in the cytosol_0. Isochorismate pyruvate-hydrolase (EC 3.3.2.1), encoded by Aeromonas_bestiarum_S6_bc6__testmultiplegenomes.RAST.CDS.1120 or (Aeromonas_bestiarum_S6_bc6__testmultiplegenomes.RAST.CDS.751 or Aeromonas_bestiarum_S6_bc6__testmultiplegenomes.RAST.CDS.2652 or Aeromonas_bestiarum_S6_bc6__testmultiplegenomes.RAST.CDS.2539).

S-adenosyl-L-methionine cycle I
- S-Ribosylhomocysteine -> Homocysteine + 4-5-dihydroxy-2-3-pentanedione in the cytosol_0. S ribosylhomocysteine lyase (EC 4.4.1.21), encoded by Aeromonas_bestiarum_S6_bc6__testmultiplegenomes.RAST.CDS.2932.

superpathway of (Kdo)2-lipid A biosynthesis
- D-Arabinose5-phosphate <-> D-Ribulose5-phosphate in the cytosol_0. D arabinose 5 phosphate aldose ketose isomerase (EC 5.3.1.13), encoded by Aeromonas_bestiarum_S6_bc6__testmultiplegenomes.RAST.CDS.3257.

Lipid A-core biosynthesis (E. coli K-12)
- 3 H+ + kdo2-lipid a + ADP-L-glycero-D-manno-heptose <-> ADP + heptosyl-kdo2-lipidA in the cytosol_0. heptosyltransferase I (LPS core synthesis) (EC 2.4.-.-), encoded by Aeromonas_bestiarum_S6_bc6__testmultiplegenomes.RAST.CDS.918.
- ADP-L-glycero-D-manno-heptose + heptosyl-kdo2-lipidA <-> ADP + heptosyl-heptosyl-kdo2-lipidA in the cytosol_0. heptosyltransferase II (LPS core synthesis) (EC 2.-.-.-), encoded by Aeromonas_bestiarum_S6_bc6__testmultiplegenomes.RAST.CDS.3740 or Aeromonas_bestiarum_S6_bc6__testmultiplegenomes.RAST.CDS.3737 or Aeromonas_bestiarum_S6_bc6__testmultiplegenomes.RAST.CDS.3695.

2-deoxy-D-glucose 6-phosphate degradation
- NAD + 2-Deoxy-D-gluconate <-> NADH + H+ + 3-Dehydro-2-deoxy-D-gluconate in the cytosol_0. 2-deoxy-D-gluconate 3-dehydrogenase (EC 1.1.1.125), encoded by Aeromonas_bestiarum_S6_bc6__testmultiplegenomes.RAST.CDS.303.
- H2O + 2-Deoxy-D-glucose 6-phosphate -> Phosphate + H+ + 2-Deoxy-D-glucose in the cytosol_0. 2-Deoxy-D-glucose 6-phosphate phosphohydrolase (EC 3.1.3.68), encoded by Aeromonas_bestiarum_S6_bc6__testmultiplegenomes.RAST.CDS.1366.

spermine and spermidine degradation I
- Acetyl-CoA + Spermidine -> CoA + H+ + N1-Acetylspermidine in the cytosol_0. Spermidine acetyltransferase (EC 2.3.1.57), encoded by Aeromonas_bestiarum_S6_bc6__testmultiplegenomes.RAST.CDS.718.

Inositol phosphate metabolism
- H2O + Inositol 1-phosphate -> Phosphate + L-Inositol in the cytosol_0. 1D myo Inositol 1 phosphate phosphohydrolase (EC 3.1.3.25), encoded by Aeromonas_bestiarum_S6_bc6__testmultiplegenomes.RAST.CDS.1909.
- H2O + Inositol 4-phosphate -> Phosphate + L-Inositol in the cytosol_0. 1D myo Inositol 4 phosphate phosphohydrolase (EC 3.1.3.25), encoded by Aeromonas_bestiarum_S6_bc6__testmultiplegenomes.RAST.CDS.1909.

sporopollenin precursors biosynthesis
- H2O + Lauroyl-CoA -> CoA + H+ + ddca in the cytosol_0. lauroyl CoA hydrolase (EC 3.1.2.2), encoded by Aeromonas_bestiarum_S6_bc6__testmultiplegenomes.RAST.CDS.507.

Tyrosine metabolism
- O2 + Homogentisate -> H+ + 4-Maleylacetoacetate in the cytosol_0. Homogentisate:oxygen 1,2-oxidoreductase (decyclizing) (EC 1.13.11.5), encoded by Aeromonas_bestiarum_S6_bc6__testmultiplegenomes.RAST.CDS.828.
- H+ + Fumarate + Acetoacetate <-> H2O + Fumarylacetoacetate in the cytosol_0. 4 fumarylacetoacetate fumarylhydrolase (EC 3.7.1.2), encoded by Aeromonas_bestiarum_S6_bc6__testmultiplegenomes.RAST.CDS.829.

Cyanoamino acid metabolism
- L-Glutamate + L-3-Cyanoalanine <-> H2O + gamma-Glutamyl-beta-cyanoalanine in the cytosol_0. (5-Glutamyl)-peptide:amino-acid 5-glutamyltransferase (EC 2.3.2.2), encoded by Aeromonas_bestiarum_S6_bc6__testmultiplegenomes.RAST.CDS.2299.

L-lysine biosynthesis I
- Pyruvate + L-Aspartate4-semialdehyde -> 2 H2O + H+ + Dihydrodipicolinate in the cytosol_0. L Aspartate 4 semialdehyde hydro lyase adding pyruvate and cyclizing (EC 4.2.1.52), encoded by Aeromonas_bestiarum_S6_bc6__testmultiplegenomes.RAST.CDS.2727 or Aeromonas_bestiarum_S6_bc6__testmultiplegenomes.RAST.CDS.4173.

superpathway of phospholipid biosynthesis I (bacteria)
- Glycerol-3-phosphate + strcoa -> CoA + 1-octadecanoyl-sn-glycerol 3-phosphate in the cytosol_0. acyl CoA sn glycerol 3 phosphate 1 O acyltransferase (EC 2.3.1.15), encoded by Aeromonas_bestiarum_S6_bc6__testmultiplegenomes.RAST.CDS.3753.

Lipoic acid metabolism
- ATP + Lipoate -> PPi + Lipoyl-AMP in the cytosol_0. ATP:lipoate adenylyltransferase (EC 2.7.7.63), encoded by Aeromonas_bestiarum_S6_bc6__testmultiplegenomes.RAST.CDS.453 or Aeromonas_bestiarum_S6_bc6__testmultiplegenomes.RAST.CDS.2388.
- ATP + (R)-Lipoic acid -> PPi + Lipoyl-AMP in the cytosol_0. ATP:lipoate adenylyltransferase (EC 2.7.7.63), encoded by Aeromonas_bestiarum_S6_bc6__testmultiplegenomes.RAST.CDS.453 or Aeromonas_bestiarum_S6_bc6__testmultiplegenomes.RAST.CDS.2388.

Butirosin and neomycin biosynthesis
- NADPH + FMN + 2 H+ -> NADP + FMNH2 in the cytosol_0. FMNH2:NADP+ oxidoreductase (EC 1.5.1.-, 1.5.1.29, 1.5.1.38), encoded by Aeromonas_bestiarum_S6_bc6__testmultiplegenomes.RAST.CDS.1734.

rubber biosynthesis
- Isopentenyldiphosphate + Farnesyldiphosphate -> PPi + H+ + trans,trans,cis-Geranylgeranyl diphosphate in the cytosol_0. Farnesyl diphosphate Isopentenyl diphosphate farnesyl cistransferase (EC 2.5.1.-), encoded by Aeromonas_bestiarum_S6_bc6__testmultiplegenomes.RAST.CDS.130.

Tryptophan metabolism
- H2O + L-Tryptophan -> NH3 + Pyruvate + indol in the cytosol_0. L tryptophan indole lyase deaminating pyruvate forming (EC 4.1.99.1), encoded by Aeromonas_bestiarum_S6_bc6__testmultiplegenomes.RAST.CDS.1556.
- 2-Amino-3-carboxymuconate semialdehyde -> H2O + Quinolinate in the cytosol_0. rxn02989, encoded by unknown gene.

glycerol degradation V
- Phosphoenolpyruvate + Glycerone <-> Pyruvate + Glycerone-phosphate in the cytosol_0. Phosphoenolpyruvate:glycerone phosphotransferase (EC 2.7.1.121), encoded by Aeromonas_bestiarum_S6_bc6__testmultiplegenomes.RAST.CDS.2292 or Aeromonas_bestiarum_S6_bc6__testmultiplegenomes.RAST.CDS.3337 or Aeromonas_bestiarum_S6_bc6__testmultiplegenomes.RAST.CDS.3337 or Aeromonas_bestiarum_S6_bc6__testmultiplegenomes.RAST.CDS.3338 or Aeromonas_bestiarum_S6_bc6__testmultiplegenomes.RAST.CDS.3337 or Aeromonas_bestiarum_S6_bc6__testmultiplegenomes.RAST.CDS.3339 or Aeromonas_bestiarum_S6_bc6__testmultiplegenomes.RAST.CDS.3337.

formaldehyde oxidation II (glutathione-dependent)
- NADP + S-(Hydroxymethyl)glutathione <-> NADPH + H+ + S-Formylglutathione in the cytosol_0. S-(hydroxymethyl)glutathione:NADP+ oxidoreductase (EC 1.1.1.284), encoded by Aeromonas_bestiarum_S6_bc6__testmultiplegenomes.RAST.CDS.3778.

Geraniol degradation
- 3-Hydroxy-3-(4-methylpent-3-en-1-yl)glutaryl-CoA <-> Acetate + 7-Methyl-3-oxo-6-octenoyl-CoA in the cytosol_0. 3 hydroxy 3 4 methylpent 3 en 1 ylglutaryl CoA acetate lyase 7 methyl 3 oxooct 6 enoyl CoA forming (EC 4.1.3.26, 4.1.3.4), encoded by Aeromonas_bestiarum_S6_bc6__testmultiplegenomes.RAST.CDS.1033.

adenosylcobalamin biosynthesis II (aerobic)
- S-Adenosyl-L-methionine + UroporphyrinogenIII <-> S-Adenosyl-homocysteine + H+ + Precorrin 1 in the cytosol_0. S-adenosyl-L-methionine:uroporphyrinogen-III C-methyltransferase (EC 2.1.1.107), encoded by Aeromonas_bestiarum_S6_bc6__testmultiplegenomes.RAST.CDS.4549 or Aeromonas_bestiarum_S6_bc6__testmultiplegenomes.RAST.CDS.3452 or Aeromonas_bestiarum_S6_bc6__testmultiplegenomes.RAST.CDS.4410.
- S-Adenosyl-L-methionine + Precorrin 1 <-> S-Adenosyl-homocysteine + Precorrin 2 in the cytosol_0. S-adenosyl-L-methionine:precorrin-1 C-methyltransferase (EC 2.1.1.107), encoded by Aeromonas_bestiarum_S6_bc6__testmultiplegenomes.RAST.CDS.3452 or Aeromonas_bestiarum_S6_bc6__testmultiplegenomes.RAST.CDS.4549 or Aeromonas_bestiarum_S6_bc6__testmultiplegenomes.RAST.CDS.4410.

D-Alanine metabolism
- L-Alanine <-> D-Alanine in the cytosol_0. alanine racemase (EC 5.1.1.1), encoded by Aeromonas_bestiarum_S6_bc6__testmultiplegenomes.RAST.CDS.1056 or Aeromonas_bestiarum_S6_bc6__testmultiplegenomes.RAST.CDS.4658.
- ATP + 2 D-Alanine -> ADP + Phosphate + H+ + Ala-Ala in the cytosol_0. D-AlanineD-Alanine ligase (ADP-forming) (EC 6.3.2.4), encoded by Aeromonas_bestiarum_S6_bc6__testmultiplegenomes.RAST.CDS.1326.

Biosynthesis of unsaturated fatty acids
- H2O + strcoa -> CoA + H+ + ocdca in the cytosol_0. Stearoyl CoA hydrolase (EC 3.1.2.2), encoded by Aeromonas_bestiarum_S6_bc6__testmultiplegenomes.RAST.CDS.507.

ophiobolin F biosynthesis
- Isopentenyldiphosphate + Geranylgeranyl diphosphate -> PPi + H+ + pendp in the cytosol_0. geranylgeranyl diphosphate isopentenyl diphosphate transtransferase (EC 2.5.1.81), encoded by Aeromonas_bestiarum_S6_bc6__testmultiplegenomes.RAST.CDS.2694.

Synthesis and degradation of ketone bodies
- NAD + (R)-3-Hydroxybutanoate <-> NADH + H+ + Acetoacetate in the cytosol_0. 3 Hydroxybutanoate NAD plus oxidoreductase (EC 1.1.1.30), encoded by Aeromonas_bestiarum_S6_bc6__testmultiplegenomes.RAST.CDS.1741.
- HMG-CoA <-> Acetyl-CoA + Acetoacetate in the cytosol_0. S 3 hydroxy 3 methylglutaryl CoA acetoacetate lyase acetyl CoA forming (EC 4.1.3.4), encoded by Aeromonas_bestiarum_S6_bc6__testmultiplegenomes.RAST.CDS.1033.

phenylmercury acetate degradation
- NADP + Hg <-> NADPH + H+ + Hg2+ in the cytosol_0. Hg:NADP+ oxidoreductase (EC 1.16.1.1), encoded by Aeromonas_bestiarum_S6_bc6__testmultiplegenomes.RAST.CDS.2143.

Selenocompound metabolism
- H2O + ATP + Selenide -> Phosphate + AMP + 2 H+ + Selenophosphate in the cytosol_0. ATP:selenide, water phosphotransferase (EC 2.7.9.3), encoded by Aeromonas_bestiarum_S6_bc6__testmultiplegenomes.RAST.CDS.1310.

long-chain fatty acid activation
- ATP + CoA + ocdca -> PPi + AMP + H+ + strcoa in the cytosol_0. acyl coenzyme A ligase (EC 6.2.1.3), encoded by Aeromonas_bestiarum_S6_bc6__testmultiplegenomes.RAST.CDS.1397 or Aeromonas_bestiarum_S6_bc6__testmultiplegenomes.RAST.CDS.2687 or Aeromonas_bestiarum_S6_bc6__testmultiplegenomes.RAST.CDS.2909 or Aeromonas_bestiarum_S6_bc6__testmultiplegenomes.RAST.CDS.2518 or Aeromonas_bestiarum_S6_bc6__testmultiplegenomes.RAST.CDS.1487.
- ATP + CoA + Myristic acid -> PPi + AMP + H+ + Myristoyl-CoA in the cytosol_0. acyl coenzyme A ligase (EC 6.2.1.3), encoded by Aeromonas_bestiarum_S6_bc6__testmultiplegenomes.RAST.CDS.1397 or Aeromonas_bestiarum_S6_bc6__testmultiplegenomes.RAST.CDS.2909 or Aeromonas_bestiarum_S6_bc6__testmultiplegenomes.RAST.CDS.1487 or Aeromonas_bestiarum_S6_bc6__testmultiplegenomes.RAST.CDS.2518 or Aeromonas_bestiarum_S6_bc6__testmultiplegenomes.RAST.CDS.2687.

L-valine degradation I
- FADH2 + Methacrylyl-CoA -> FAD + H+ + Isobutyryl-CoA in the cytosol_0. isobutyryl CoA dehydrogenase (EC 1.3.8.-), encoded by Aeromonas_bestiarum_S6_bc6__testmultiplegenomes.RAST.CDS.1040.

Aminobenzoate degradation
- H2O + 4-Nitrophenyl phosphate -> Phosphate + PNP in the cytosol_0. 4-Nitrophenyl phosphate phosphohydrolase (EC 3.1.3.1, 3.1.3.2, 3.1.3.41), encoded by Aeromonas_bestiarum_S6_bc6__testmultiplegenomes.RAST.CDS.628 or Aeromonas_bestiarum_S6_bc6__testmultiplegenomes.RAST.CDS.627.

superpathway of histidine, purine, and pyrimidine biosynthesis
- S-Dihydroorotate + Ubiquinone-8 -> Orotate + Ubiquinol-8 in the cytosol_0. S dihydroorotate quinone oxidoreductase (EC 1.3.3.1, 1.3.5.2), encoded by Aeromonas_bestiarum_S6_bc6__testmultiplegenomes.RAST.CDS.1239.

9-decynoate biosynthesis
- ATP + Decanoate + ACP -> PPi + AMP + H+ + Decanoyl-ACP in the cytosol_0. acyl-[acyl-carrier-protein] synthetase  (n-C10:0) (EC 6.2.1.20), encoded by Aeromonas_bestiarum_S6_bc6__testmultiplegenomes.RAST.CDS.4567 or Aeromonas_bestiarum_S6_bc6__testmultiplegenomes.RAST.CDS.4568 or Aeromonas_bestiarum_S6_bc6__testmultiplegenomes.RAST.CDS.1280.

superpathway of purine nucleotides de novo biosynthesis II
- ATP + Formate + GAR -> ADP + Phosphate + H+ + N-Formyl-GAR in the cytosol_0. glycinamide ribonucleotide transformylase (EC 2.1.2.-), encoded by Aeromonas_bestiarum_S6_bc6__testmultiplegenomes.RAST.CDS.1365.

Benzoate degradation
- H2O + 3-oxoadipate-enol-lactone -> H+ + 3-Oxoadipate in the cytosol_0. 4-Carboxymethylbut-3-en-4-olide enol-lactonohydrolase (EC 3.1.1.24), encoded by Aeromonas_bestiarum_S6_bc6__testmultiplegenomes.RAST.CDS.1964 or Aeromonas_bestiarum_S6_bc6__testmultiplegenomes.RAST.CDS.2055.

aminopropanol phosphate biosynthesis II
- H+ + L-2-Amino-acetoacetate -> CO2 + Aminoacetone in the cytosol_0. L-2-amino-3-oxobutanoate decarboxylation (spontaneous), encoded by Aeromonas_bestiarum_S6_bc6__testmultiplegenomes.RAST.CDS.4075.

superpathway of fucose and rhamnose degradation
- alpha-L-Rhamnose <-> beta-L-Rhamnose in the cytosol_0. RXN0-5306 (EC 5.1.3.-, 5.1.3.32), encoded by Aeromonas_bestiarum_S6_bc6__testmultiplegenomes.RAST.CDS.4706.

thiamine diphosphate biosynthesis I (E. coli)
- 2 H+ + 4-Amino-2-methyl-5-diphosphomethylpyrimidine + (2R,5Z)-4-methyl-5-[2-(phosphonatooxy)ethylidene]-2,5-dihydro-1,3-thiazole-2-carboxylate -> CO2 + PPi + Thiamine phosphate in the cytosol_0. thiamin phosphate synthase (EC 2.5.1.3), encoded by Aeromonas_bestiarum_S6_bc6__testmultiplegenomes.RAST.CDS.4010.

thiazole biosynthesis II (aerobic bacteria)
- PPi + Adenylated-ThiS-Proteins -> ATP + C-terminal Gly-Gly residue in the cytosol_0. ATP:[ThiS] adenylyltransferase (EC 2.7.7.73, 2.7.7.M15), encoded by Aeromonas_bestiarum_S6_bc6__testmultiplegenomes.RAST.CDS.4011.
- 2 H2O + H+ + (2R,5Z)-4-methyl-5-[2-(phosphonatooxy)ethylidene]-2,5-dihydro-1,3-thiazole-2-carboxylate + C-terminal Gly-Gly residue -> 1-deoxy-D-xylulose5-phosphate + Iminoglycine + C-terminal Gly-NH-CH(2)-C(O)SH residue in the cytosol_0. thiazole synthase (EC 2.8.1.10), encoded by Aeromonas_bestiarum_S6_bc6__testmultiplegenomes.RAST.CDS.4013.

bis(guanylyl molybdenum cofactor) biosynthesis
- H+ + Molybdopterin + Mo-molybdopterin <-> H2O + bis(molybdenum cofactor) in the cytosol_0. rxn41683_c0, encoded by Aeromonas_bestiarum_S6_bc6__testmultiplegenomes.RAST.CDS.2333.
- 2 GTP + bis(molybdenum cofactor) <-> 2 PPi + bis(guanylyl molybdopterin) cofactor in the cytosol_0. rxn44539_c0 (EC 2.7.7.77), encoded by Aeromonas_bestiarum_S6_bc6__testmultiplegenomes.RAST.CDS.2333.

L-lysine degradation VII
- H2O2 + 2-Oxo-6-aminocaproate -> H2O + CO2 + 5-Aminopentanoate in the cytosol_0. RXN-8243, encoded by unknown gene.

cytidylyl molybdenum cofactor biosynthesis
- CTP + Mo-molybdopterin <-> PPi + MCD in the cytosol_0. molybdenum cofactor cytidylyltransferase (EC 2.7.7.76), encoded by Aeromonas_bestiarum_S6_bc6__testmultiplegenomes.RAST.CDS.1430.

prenylated FMNH2 biosynthesis
- FMNH2 + DMAP <-> Phosphate + 3,3,4,5-tetramethyl-7-[(2S,3S,4R)-2,3,4-trihydroxy-5-(phosphonatooxy)pentyl]-2,3-dihydro-1H,7H-naphtho[1,8-fg]pteridine-9,11(8H,10H)-dione in the cytosol_0. rxn46694_c0 (EC 2.5.1.129), encoded by Aeromonas_bestiarum_S6_bc6__testmultiplegenomes.RAST.CDS.4431.

biotin biosynthesis II
- L-Lysine + 8-Amino-7-oxononanoate <-> 7-8-Diaminononanoate + Allysine in the cytosol_0. L-lysine:8-amino-7-oxononanoate aminotransferase (EC 2.6.1.105), encoded by Aeromonas_bestiarum_S6_bc6__testmultiplegenomes.RAST.CDS.2206.

thiazole biosynthesis I (facultative anaerobic bacteria)
- NADPH + S-Adenosyl-L-methionine + L-Tyrosine <-> NADP + L-Methionine + p-Cresol + 5'-Deoxyadenosine + Iminoglycine in the cytosol_0. rxn42709_c0 (EC 4.1.99.19), encoded by Aeromonas_bestiarum_S6_bc6__testmultiplegenomes.RAST.CDS.4014.

guanylyl molybdenum cofactor biosynthesis
- GTP + Mo-molybdopterin <-> PPi + MGD in the cytosol_0. MobA (EC 2.7.7.77), encoded by Aeromonas_bestiarum_S6_bc6__testmultiplegenomes.RAST.CDS.2333.

pyruvate fermentation to acetate and lactate I
- NAD + CoA + Pyruvate -> NADH + CO2 + Acetyl-CoA in the cytosol_0. pyruvate:NAD+ 2-oxidoreductase (CoA-acetylating) (EC 1.2.1.-, 1.2.1.M10, 1.2.4.1), encoded by Aeromonas_bestiarum_S6_bc6__testmultiplegenomes.RAST.CDS.3145 or Aeromonas_bestiarum_S6_bc6__testmultiplegenomes.RAST.CDS.3147 or Aeromonas_bestiarum_S6_bc6__testmultiplegenomes.RAST.CDS.3145 or Aeromonas_bestiarum_S6_bc6__testmultiplegenomes.RAST.CDS.3146.

bis(tungstenpterin) cofactor biosynthesis
- H2O [cytosol_0] + ATP [cytosol_0] + tungstate [extracellular_0] -> ADP [cytosol_0] + Phosphate [cytosol_0] + H+ [cytosol_0] + tungstate [cytosol_0]. tungstate transport via ABC system (periplasm) (EC 7.3.2.g), encoded by Aeromonas_bestiarum_S6_bc6__testmultiplegenomes.RAST.CDS.2332 or Aeromonas_bestiarum_S6_bc6__testmultiplegenomes.RAST.CDS.2331 or Aeromonas_bestiarum_S6_bc6__testmultiplegenomes.RAST.CDS.2329.

methylerythritol phosphate pathway I
- H2O + 1-Hydroxy-2-methyl-2-butenyl 4-diphosphate + Oxidized-flavodoxins <-> 2 H+ + 2-C-methyl-D-erythritol2-4-cyclodiphosphate + Reduced-flavodoxins in the cytosol_0. rxn43581_c0 (EC 1.17.7.3), encoded by Aeromonas_bestiarum_S6_bc6__testmultiplegenomes.RAST.CDS.1867.

lipoate biosynthesis and incorporation III (Bacillus)
- Octanoyl-ACP + Gcv-H <-> H+ + ACP + N(6)-octanoyl-L-lysine residue in the cytosol_0. octanoyl:GcvH transferase (EC 2.3.1.181), encoded by Aeromonas_bestiarum_S6_bc6__testmultiplegenomes.RAST.CDS.2561.

glycogen degradation I
- Phosphate + Maltotetraose -> Glucose-1-phosphate + Amylotriose in the cytosol_0. maltodextrin phosphorylase (EC 2.4.1.1), encoded by Aeromonas_bestiarum_S6_bc6__testmultiplegenomes.RAST.CDS.942.

iron reduction and absorption
- 2 Fe2+ + NAD + H+ -> 2 fe3 + NADH in the cytosol_0. Fe2 plus NAD plus oxidoreductase (EC 1.16.1.7), encoded by unknown gene.